Organism: Lactobacillus acetotolerans. Proteins placed by automatic annotation (unreviewed entries).

Member: D-alanine--D-alanine ligase (EC 6.3.2.4). Genes: ddl (LBAT_0156, A0A0D6A1Y0)
  2 D-alanine + ATP = D-alanyl-D-alanine + ADP + phosphate + H(+) [RHEA:11224]
Member: UDP-N-acetylmuramate dehydrogenase (EC 1.3.1.98). Genes: murB (LBAT_1127, A0A0D6A442)
  UDP-N-acetyl-alpha-D-muramate + NADP(+) = UDP-N-acetyl-3-O-(1-carboxyvinyl)-alpha-D-glucosamine + NADPH + H(+) [RHEA:12248]
Member: glutamate racemase (EC 5.1.1.3). Genes: murI (LBAT_0475, A0A0D6A2G4)
  L-glutamate = D-glutamate [RHEA:12813]
Member: UDP-N-acetylmuramoyl-L-alanine--D-glutamate ligase (EC 6.3.2.9). Genes: murD (LBAT_1023, A0A0D6A3L0)
  UDP-N-acetyl-alpha-D-muramoyl-L-alanine + D-glutamate + ATP = UDP-N-acetyl-alpha-D-muramoyl-L-alanyl-D-glutamate + ADP + phosphate + H(+) [RHEA:16429]
Member: UDP-N-acetylglucosamine 1-carboxyvinyltransferase (EC 2.5.1.7). Genes: murA (LBAT_0298, A0A0D6A1L4)
  phosphoenolpyruvate + UDP-N-acetyl-alpha-D-glucosamine = UDP-N-acetyl-3-O-(1-carboxyvinyl)-alpha-D-glucosamine + phosphate [RHEA:18681]
Member: phospho-N-acetylmuramoyl-pentapeptide-transferase (EC 2.7.8.13). Genes: mraY (LBAT_1024, A0A0D6A3M7)
  UDP-N-acetyl-alpha-D-muramoyl-L-alanyl-gamma-D-glutamyl-L-lysyl-D-alanyl-D-alanine + di-trans,octa-cis-undecaprenyl phosphate = Mur2Ac(oyl-L-Ala-gamma-D-Glu-L-Lys-D-Ala-D-Ala)-di-trans,octa-cis-undecaprenyl diphosphate + UMP [RHEA:21920]
Member: undecaprenyldiphospho-muramoylpentapeptide beta-N-acetylglucosaminyltransferase (EC 2.4.1.227). Genes: murG (LBAT_1022, A0A0D6A3T5)
  Mur2Ac(oyl-L-Ala-gamma-D-Glu-L-Lys-D-Ala-D-Ala)-di-trans,octa-cis-undecaprenyl diphosphate + UDP-N-acetyl-alpha-D-glucosamine = beta-D-GlcNAc-(1->4)-Mur2Ac(oyl-L-Ala-gamma-D-Glu-L-Lys-D-Ala-D-Ala)-di-trans,octa-cis-undecaprenyl diphosphate + UDP + H(+) [RHEA:23192]
Member: UDP-N-acetylmuramate--L-alanine ligase (EC 6.3.2.8). Genes: murC (LBAT_0537, A0A0D6A2G0)
  UDP-N-acetyl-alpha-D-muramate + L-alanine + ATP = UDP-N-acetyl-alpha-D-muramoyl-L-alanine + ADP + phosphate + H(+) [RHEA:23372]
Member: UDP-N-acetylmuramoyl-tripeptide--D-alanyl-D-alanine ligase (EC 6.3.2.10). Genes: murF (LBAT_0330, A0A0D6A231)
  D-alanyl-D-alanine + UDP-N-acetyl-alpha-D-muramoyl-L-alanyl-gamma-D-glutamyl-meso-2,6-diaminopimelate + ATP = UDP-N-acetyl-alpha-D-muramoyl-L-alanyl-gamma-D-glutamyl-meso-2,6-diaminopimeloyl-D-alanyl-D-alanine + ADP + phosphate + H(+) [RHEA:28374]
  UDP-N-acetyl-alpha-D-muramoyl-L-alanyl-gamma-D-glutamyl-L-lysine + D-alanyl-D-alanine + ATP = UDP-N-acetyl-alpha-D-muramoyl-L-alanyl-gamma-D-glutamyl-L-lysyl-D-alanyl-D-alanine + ADP + phosphate + H(+) [RHEA:16085]
Member: lipid II isoglutaminyl synthase (glutamine-hydrolyzing) (EC 6.3.5.13); glutaminase (EC 3.5.1.2). Genes: gatD (LBAT_1530, A0A0D6A5D2)
  beta-D-GlcNAc-(1->4)-Mur2Ac(oyl-L-Ala-gamma-D-Glu-L-Lys-D-Ala-D-Ala)-di-trans,octa-cis-undecaprenyl diphosphate + L-glutamine + ATP + H2O = beta-D-GlcNAc-(1->4)-Mur2Ac(oyl-L-Ala-D-isoglutaminyl-L-Lys-D-Ala-D-Ala)-di-trans,octa-cis-undecaprenyl diphosphate + L-glutamate + ADP + phosphate + H(+) [RHEA:57928]
  L-glutamine + H2O = L-glutamate + NH4(+) [RHEA:15889]
Member: lipid II isoglutaminyl synthase (glutamine-hydrolyzing) (EC 6.3.5.13). Genes: murT (LBAT_1067, A0A0D6A3Y6)
  beta-D-GlcNAc-(1->4)-Mur2Ac(oyl-L-Ala-gamma-D-Glu-L-Lys-D-Ala-D-Ala)-di-trans,octa-cis-undecaprenyl diphosphate + L-glutamine + ATP + H2O = beta-D-GlcNAc-(1->4)-Mur2Ac(oyl-L-Ala-D-isoglutaminyl-L-Lys-D-Ala-D-Ala)-di-trans,octa-cis-undecaprenyl diphosphate + L-glutamate + ADP + phosphate + H(+) [RHEA:57928]
  beta-D-GlcNAc-(1->4)-Mur2Ac(oyl-L-Ala-gamma-D-O-P-Glu-L-Lys-D-Ala-D-Ala)-di-trans,octa-cis-undecaprenyl diphosphate + NH4(+) = beta-D-GlcNAc-(1->4)-Mur2Ac(oyl-L-Ala-D-isoglutaminyl-L-Lys-D-Ala-D-Ala)-di-trans,octa-cis-undecaprenyl diphosphate + phosphate + H(+) [RHEA:57932]
  beta-D-GlcNAc-(1->4)-Mur2Ac(oyl-L-Ala-gamma-D-Glu-L-Lys-D-Ala-D-Ala)-di-trans,octa-cis-undecaprenyl diphosphate + ATP = beta-D-GlcNAc-(1->4)-Mur2Ac(oyl-L-Ala-gamma-D-O-P-Glu-L-Lys-D-Ala-D-Ala)-di-trans,octa-cis-undecaprenyl diphosphate + ADP [RHEA:59488]
Other members. Genes: LBAT_0519 (A0A0D6A258), LBAT_1492 (A0A0D6A536), murE (LBAT_1445, A0A0D6A545)

Pathway: peptidoglycan biosynthesis (cell wall biogenesis) in Lactobacillus acetotolerans.
